rosmarinic acid biosynthesis I

Organism: Prunus avium
Source: SweetcherryCyc enzyme list, placed on PMN pathways by enzyme name (computationally predicted pathway/genome database)

Identifier: PWY-5048
Pathway class: Rosmarinate Biosynthesis
Part of: superpathway of rosmarinic acid biosynthesis
Linked pathways: L-tyrosine -> rosmarinic acid biosynthesis II -> L-tyrosine biosynthesis II
Expected taxonomic range: Tracheophyta
Expected taxonomic range: Tracheophyta
References: PMID 12482446, 12721853, 16133208, 11943155, 5484678, 15284489

Summary (from the reference record of this pathway):
General background: Rosmarinic acid (RA) is an ester of caffeic acid and 3,4-dihydrophenyllactic acid and is widely spread in species of the Lamiaceae and Boraginaceae [PMID 12482446] but also occurs in lower plants such as ferns and hornworts [PMID 12721853]. Beside rosmarinic acid its 3'-O-β-glucoside (rosmarinic acid 3'-O-β-glucoside) has been identified in the hornwort Anthoceros agrestis [PMID 16133208] accumulating up to 1% of the cell dry weight. Other rosmarinic acid derivatives of biological importance are lithospermic acid, a conjugate of rosmarinic acid and caffeic acid, and lithospermic acid B a dimer of rosmarinic acid [PMID 12482446]. The biosynthesis of rosmarinic acid has been extensively studied for two reasons. Rosmarinic acid has been shown to be a useful compound with regard to medicine virtue and as food additive. In addition, RA is considered as a preformed, constitutively accumulated compound involved in the defense against microbes. The other reason was the challenge to unravel the interesting biosynthesis consisting of two parallel biosynthetic pathways that have to be regulated in a coordinated manner [PMID 11943155]. About the pathway: The first report about the biosynthetic route of rosmarinic acid was published in 1970 [PMID 5484678] demonstrating the involvement of two aromatic amino acids, L-tyrosine and L-phenylalanine in the biogenesis of rosmarinate. Since then the entire pathway has been elucidated, mostly in Coleus blumei (syn. Solenostemon scutellarioides - Lamiaceae family) including most of the involved enzymatic steps. Coumaroyl-CoA is one of the essential components being used for the assembly of rosmarinic acid. It is derived from L-phenylalanine in three well characterized enzymatic steps in plants catalyzed by L-phenylalanine-ammonia-lyase (PAL), cinnamic acid 4-hydroxylase (C4H) and 4-coumaric acid-CoA ligase (4CL) (compare phenylpropanoid biosynthesis, initial reactions). Some of those enzymes have been purified from lower plants like hornworts as well [PMID 12721853] indicating that the general biosynthetic route of rosmarinic acid seems to be identical in higher and lower plants. The other metabolic branch contributing to the biosynthesis of RA originates from L-tyrosine resulting in the formation of 4-hydroxyphenyllactate (4HPL). The two moieties of the parallel pathways are connected by rosmarinic acid synthase (RAS) catalyzing a transesterification reaction. The RAS accepted caffeoyl-CoA and 3,4-dihydroxyphenyllactic acid (DHPL) resulting in the formation of rosmarinic acid. It should be noted that only the R(+)-stereoisomer of 3,4-dihydroxyphenyllactic acid is accepted by the RAS. On the other side 4-coumaroyl-CoA and either DHPL or its monohydroxylated isomer, 4-hydroxyphenyllactic acid (pHPL) was converted to their corresponding coumaroyl-hydroxyphenyllactates. The enzymatic capability of RAS and the precedent enzyme hydroxypuruvate reductase [PMID 15284489] to accept different substrates (mono- or dihydroxylated forms of phenyllactates/phenylacetates) prompted the proposition for a potential second biosynthetic route for RA (rosmarinic acid biosynthesis II). The last steps in this pathway are catalyzed by two cytochrome P450 dependent monooxygenases introducing hydroxyl groups to the 3- and 3'-position of 4-coumaroyl-4'-hydroxyphenyllactate [PMID 11943155]. Whereas the 3-hydroxylation of this hydroxycinnamic acid ester has been established the 3'-hydroxylation has yet to be fully characterized.

Reaction steps:
1. L-phenylalanine => trans-cinnamate + ammonium (EC 4.3.1.25, 4.3.1.24; PHENYLALANINE-AMMONIA-LYASE-RXN)
   enzyme: phenylalanine ammonia-lyase, encoded by PAV_SC0000711.1_G010.1.MK, PAV_SC0000084.1_G560.1.MK, PAV_CO4071347.1_G010.1.MK
2. H+ + trans-cinnamate + dioxygen + NADPH => H2O + NADP+ + 4-coumarate (EC 1.14.13.11; TRANS-CINNAMATE-4-MONOOXYGENASE-RXN)
   enzyme: cinnamate 4-hydroxylase, encoded by PAV_SC0001248.1_G320.1.MK, PAV_SC0000206.1_G540.1.MK
3. 4-coumarate + coenzyme A + ATP => (E)-4-coumaroyl-CoA + AMP + diphosphate (EC 6.2.1.12; 4-COUMARATE--COA-LIGASE-RXN)
   enzyme: 4-coumarate--CoA ligase, encoded by PAV_SC0000636.1_G260.1.MK, PAV_SC0006281.1_G050.1.MK, PAV_SC0001124.1_G410.1.MK, PAV_SC0000359.1_G100.1.MK, PAV_SC0000367.1_G080.1.MK
4. (R+)-3-(4-hydroxyphenyl)lactate + (E)-4-coumaroyl-CoA => 4-coumaroyl-4'-hydroxyphenyllactate + coenzyme A (EC 2.3.1.-; RXN-7626)
   no enzyme is linked to this step in the database
5. 4-coumaroyl-4'-hydroxyphenyllactate + a reduced [NADPH-hemoprotein reductase] + dioxygen => 4-coumaroyl-3',4'-dihydroxyphenyllactate + an oxidized [NADPH-hemoprotein reductase] + H2O (EC 1.14.14.-; RXN-7630)
   no enzyme is linked to this step in the database
6. 4-coumaroyl-3',4'-dihydroxyphenyllactate + a reduced [NADPH-hemoprotein reductase] + dioxygen => rosmarinate + an oxidized [NADPH-hemoprotein reductase] + H2O (EC 1.14.14.-; RXN-7631)
   no enzyme is linked to this step in the database
7. 4-coumaroyl-4'-hydroxyphenyllactate + a reduced [NADPH-hemoprotein reductase] + dioxygen => caffeoyl-4'-hydroxyphenyllactate + an oxidized [NADPH-hemoprotein reductase] + H2O (EC 1.14.14.-; RXN-7628)
   no enzyme is linked to this step in the database
   follows step 4
8. caffeoyl-4'-hydroxyphenyllactate + a reduced [NADPH-hemoprotein reductase] + dioxygen => rosmarinate + an oxidized [NADPH-hemoprotein reductase] + H2O (EC 1.14.14.-; RXN-7629)
   no enzyme is linked to this step in the database
9. L-tyrosine + 2-oxoglutarate <=> 3-(4-hydroxyphenyl)pyruvate + L-glutamate (EC 2.6.1.1, 2.6.1.57, 2.6.1.5, 2.6.1.27; TYROSINE-AMINOTRANSFERASE-RXN)
   enzyme: tyrosine aminotransferase, encoded by PAV_SC0000716.1_G270.1.MK, PAV_SC0011903.1_G010.1.BR, PAV_SC0001928.1_G020.1.MK, PAV_SC0002893.1_G220.1.MK, PAV_SC0002893.1_G230.1.MK, PAV_SC0003492.1_G160.1.MK
   enzyme: aromatic-amino-acid transaminase, encoded by PAV_SC0000773.1_G030.1.MK, PAV_SC0009428.1_G010.1.MK, PAV_SC0003135.1_G020.1.MK
10. 3-(4-hydroxyphenyl)pyruvate + NAD(P)H + H+ => (R+)-3-(4-hydroxyphenyl)lactate + NAD(P)+ (EC 1.1.1.237; 1.1.1.222-RXN)
   enzyme: (R+)-3-(4-hydroxyphenyl)lactate:NADP+ oxidoreductase, encoded by PAV_SC0001710.1_G790.1.MK

Genes (20): PAV_SC0000711.1_G010.1.MK, PAV_SC0000084.1_G560.1.MK, PAV_CO4071347.1_G010.1.MK, PAV_SC0001248.1_G320.1.MK, PAV_SC0000206.1_G540.1.MK, PAV_SC0000636.1_G260.1.MK, PAV_SC0006281.1_G050.1.MK, PAV_SC0001124.1_G410.1.MK, PAV_SC0000359.1_G100.1.MK, PAV_SC0000367.1_G080.1.MK, PAV_SC0000716.1_G270.1.MK, PAV_SC0000773.1_G030.1.MK, PAV_SC0009428.1_G010.1.MK, PAV_SC0011903.1_G010.1.BR, ACS12, PAV_SC0002893.1_G220.1.MK, PAV_SC0002893.1_G230.1.MK, PAV_SC0003135.1_G020.1.MK, TAT7, PAV_SC0001710.1_G790.1.MK
